Pathway: D-Amino acid metabolism - Campylobacter curvus
KEGG pathway ccv00470
Organism: Campylobacter curvus (Prokaryotes > Bacteria > Campylobacterota > Campylobacter)
Genes are placed on KEGG's reference pathway by orthology. The organism may not use every step.
Class: Metabolism > Metabolism of other amino acids

[Reactions]
  D-Ornithine <=> 5-Amino-2-oxopentanoic acid. D-Ornithine + 2-Oxo acid <=> 5-Amino-2-oxopentanoic acid + D-Amino acid (R02459, EC 2.6.1.21). Catalysed by D-alanine transaminase: CCV52592_1852.
  D-Arginine <=> 5-Guanidino-2-oxopentanoate. D-Arginine + 2-Oxo acid <=> 5-Guanidino-2-oxopentanoate + D-Amino acid (R02924, EC 2.6.1.21). Catalysed by D-alanine transaminase: CCV52592_1852.
  L-Alanine <=> D-Alanine (R00401, EC 5.1.1.1). Catalysed by alanine racemase: alr (CCV52592_1338).
  D-Alanine <=> Pyruvate. D-Alanine + 2-Oxoglutarate <=> Pyruvate + D-Glutamate (R01148, EC 2.6.1.21). Catalysed by D-alanine transaminase: CCV52592_1852.
  D-Alanine => D-Alanyl-D-alanine. ATP + 2 D-Alanine <=> ADP + Orthophosphate + D-Alanyl-D-alanine (R01150, EC 6.3.2.4). Catalysed by D-alanine-D-alanine ligase: ddlA (CCV52592_1152).
  D-Alanine <=> Pyruvate. D-Amino acid + Pyruvate <=> 2-Oxo acid + D-Alanine (R01344, EC 2.6.1.21). Catalysed by D-alanine transaminase: CCV52592_1852.
  D-Alanine => O-D-Alanyl-poly(ribitol phosphate). ATP + D-Alanine + Poly(ribitol phosphate) <=> AMP + Diphosphate + O-D-Alanyl-poly(ribitol phosphate) (R02718, EC 6.1.1.13). Catalysed by D-alanine--poly(phosphoribitol) ligase subunit 1: CCV52592_1536.
  L-Aspartate <=> D-Aspartate (R00491, EC 5.1.1.13). Catalysed by aspartate racemase: CCV52592_0918, CCV52592_1034, CCV52592_1766.
  D-Glutamine => D-Glutamate. D-Glutamine + H2O <=> D-Glutamate + Ammonia (R01579, EC 3.5.1.2). Catalysed by phosphoribosylformylglycinamidine synthase subunit PurQ / glutaminase: purQ (CCV52592_2003).
  D-Glutamate => UDP-N-acetylmuramoyl-L-alanyl-D-glutamate. ATP + UDP-N-acetylmuramoyl-L-alanine + D-Glutamate <=> ADP + Orthophosphate + UDP-N-acetylmuramoyl-L-alanyl-D-glutamate (R02783, EC 6.3.2.9). Catalysed by UDP-N-acetylmuramoylalanine--D-glutamate ligase: murD (CCV52592_1046).
  L-Glutamate <=> D-Glutamate (R00260, EC 5.1.1.3). Catalysed by glutamate racemase: murI (CCV52592_1992).
  D-Phenylalanine => Phenylpyruvate. D-Phenylalanine + H2O + Quinone <=> Phenylpyruvate + Ammonia + Hydroquinone (R01374, EC 1.4.5.1). Catalysed by D-amino-acid dehydrogenase: dadA (CCV52592_0817).
  D-Phenylalanine <=> Phenylpyruvate. D-Phenylalanine + 2-Oxoglutarate <=> Phenylpyruvate + D-Glutamate (R01582, EC 2.6.1.21). Catalysed by D-alanine transaminase: CCV52592_1852.
  LL-2,6-Diaminoheptanedioate <=> meso-2,6-Diaminoheptanedioate (R02735, EC 5.1.1.7). Catalysed by diaminopimelate epimerase: dapF (CCV52592_0348).
  meso-2,6-Diaminoheptanedioate => L-Lysine. meso-2,6-Diaminoheptanedioate <=> L-Lysine + CO2 (R00451, EC 4.1.1.20). Catalysed by diaminopimelate decarboxylase: lysA (CCV52592_1665).
  D-Lysine => 6-Amino-2-oxohexanoate. D-Lysine + 2-Oxo acid <=> 6-Amino-2-oxohexanoate + D-Amino acid (R02851, EC 2.6.1.21). Catalysed by D-alanine transaminase: CCV52592_1852.

[Compounds on the reference map, across all species]
Pyruvate; L-Glutamate; 2-Oxoglutarate; Oxaloacetate; Glycine; L-Alanine; L-Lysine; L-Aspartate; L-Arginine; L-Glutamine; L-Serine; L-Methionine; L-Ornithine; L-Phenylalanine; Acetaldehyde; L-Cysteine; D-Alanine; Putrescine; L-Histidine; L-Proline; Phenylpyruvate; L-Threonine; D-Glutamate; D-Aspartate; 5-Aminopentanoate; 2,5-Dioxopentanoate; D-Ornithine; N-Acetyl-L-glutamate; LL-2,6-Diaminoheptanedioate; meso-2,6-Diaminoheptanedioate; UDP-N-acetylmuramoyl-L-alanyl-D-glutamate; D-Lysine; D-Serine; D-Proline; D-Arginine; D-Cysteine; D-Glutamine; D-Threonine; D-Methionine; D-Alanyl-D-alanine; 5-Amino-2-oxopentanoic acid; Hydroxyproline; 4-Methylthio-2-oxobutanoic acid; Bacitracin; Cadaverine; D-Lombricine; 5-Oxo-D-proline; D-Phenylalanine; N-Phospho-D-lombricine; 6-Amino-2-oxohexanoate; 2-Amino-4-oxopentanoic acid; cis-4-Hydroxy-D-proline; 1-Pyrroline-2-carboxylate; 5-Guanidino-2-oxopentanoate; 5-D-Glutamyl-D-glutamyl-peptide; (2R,4S)-2,4-Diaminopentanoate; O-D-Alanyl-poly(ribitol phosphate); 1-Pyrroline-4-hydroxy-2-carboxylate; D-Alanyl-alanyl-poly(glycerolphosphate); (2R,5S)-2,5-Diaminohexanoate; N-Acetyl-D-phenylalanine; 2-Amino-5-oxohexanoate; Linatine; 2-Oxo-4-hydroxy-5-aminovalerate; Pyrrole-2-carboxylate; D-Histidine; Staphylopine; (2S)-2-Amino-4-{[(1R)-1-carboxy-2-(1H-imidazol-4-yl)ethyl]amino}butanoate; N-Acetyl-D-glutamate

[Related pathways]
  Glycolysis / Gluconeogenesis; Citrate cycle (TCA cycle); Alanine, aspartate and glutamate metabolism; Glycine, serine and threonine metabolism; Cysteine and methionine metabolism; Lysine biosynthesis; Lysine degradation; Arginine and proline metabolism; Histidine metabolism; Phenylalanine metabolism; Peptidoglycan biosynthesis; Pyruvate metabolism
